LPS core biosynthesis in Spirosoma radiotolerans

Class: Bacterial outer membrane biogenesis. Proteins placed by automatic annotation (unreviewed entries).

Member: lipid IVA 3-deoxy-D-manno-octulosonic acid transferase (EC 2.4.99.12). Genes: SD10_25115 (A0A0E4A010)
  lipid IVA (E. coli) + CMP-3-deoxy-beta-D-manno-octulosonate = alpha-Kdo-(2->6)-lipid IVA (E. coli) + CMP + H(+) [RHEA:28066]
